A KEGG organism pathway
Organism: Pseudomonas multiresinivorans (Prokaryotes > Bacteria > other Gammaproteobacteria > Pseudomonas)
Derived from the reference map by orthology, which does not show that the pathway is active here.

## Reaction sequence 1 (genes listed for only part of it)
1) L-Methionine => S-Adenosyl-L-methionine. Orthophosphate + Diphosphate + S-Adenosyl-L-methionine <=> ATP + L-Methionine + H2O (R00177, EC 2.5.1.6). Catalysed by S-adenosylmethionine synthetase: G4G71_05400.
2) S-Adenosyl-L-methionine => S-Adenosylmethioninamine. S-Adenosyl-L-methionine + H+ <=> S-Adenosylmethioninamine + CO2 (R00178, EC 4.1.1.50). Catalysed by S-adenosylmethionine decarboxylase: speD (G4G71_29540).
3) S-Adenosylmethioninamine => 5'-Methylthioadenosine. S-Adenosylmethioninamine + Putrescine <=> 5'-Methylthioadenosine + Spermidine (R01920, EC 2.5.1.16). Catalysed by spermidine synthase: speE (G4G71_13155), speE (G4G71_22855).
4) 5'-Methylthioadenosine => 5-Methylthio-D-ribose. Reaction R01401. No gene is listed for this step.
5) 5-Methylthio-D-ribose => S-Methyl-5-thio-D-ribose 1-phosphate. Reaction R04143. No gene is listed for this step.
* Alternative to steps 4-5: 5'-Methylthioadenosine => S-Methyl-5-thio-D-ribose 1-phosphate. 5'-Methylthioadenosine + Orthophosphate <=> Adenine + S-Methyl-5-thio-D-ribose 1-phosphate (R01402, EC 2.4.2.28). Catalysed by purine-nucleoside/S-methyl-5'-thioadenosine phosphorylase / adenosine deaminase: pgeF (G4G71_27705).
6) S-Methyl-5-thio-D-ribose 1-phosphate <=> S-Methyl-5-thio-D-ribulose 1-phosphate (R04420, EC 5.3.1.23). Catalysed by methylthioribose-1-phosphate isomerase: mtnA (G4G71_21700).
7) S-Methyl-5-thio-D-ribulose 1-phosphate => 2,3-Diketo-5-methylthiopentyl-1-phosphate. S-Methyl-5-thio-D-ribulose 1-phosphate <=> 2,3-Diketo-5-methylthiopentyl-1-phosphate + H2O (R07392, EC 4.2.1.109). Catalysed by methylthioribulose-1-phosphate dehydratase: G4G71_13285, G4G71_22900.
8) 2,3-Diketo-5-methylthiopentyl-1-phosphate => 2-Hydroxy-3-keto-5-methylthiopentenyl-1-phosphate. Reaction R07393. No gene is listed for this step.
9) 2-Hydroxy-3-keto-5-methylthiopentenyl-1-phosphate => 1,2-Dihydroxy-5-(methylthio)pent-1-en-3-one. Reaction R07394. No gene is listed for this step.
* Alternative to steps 8-9: 2,3-Diketo-5-methylthiopentyl-1-phosphate => 1,2-Dihydroxy-5-(methylthio)pent-1-en-3-one. 2,3-Diketo-5-methylthiopentyl-1-phosphate + H2O <=> 1,2-Dihydroxy-5-(methylthio)pent-1-en-3-one + Orthophosphate (R07395, EC 3.1.3.77). Catalysed by enolase-phosphatase E1: mtnC (G4G71_22890).
10) 1,2-Dihydroxy-5-(methylthio)pent-1-en-3-one => 4-Methylthio-2-oxobutanoic acid. 1,2-Dihydroxy-5-(methylthio)pent-1-en-3-one + Oxygen <=> 4-Methylthio-2-oxobutanoic acid + Formate (R07364, EC 1.13.11.54). Catalysed by 1,2-dihydroxy-3-keto-5-methylthiopentene dioxygenase: G4G71_22895.
11) 4-Methylthio-2-oxobutanoic acid => L-Methionine. 4-Methylthio-2-oxobutanoic acid + L-Glutamate <=> L-Methionine + 2-Oxoglutarate (R07396, EC 2.6.1.57). Catalysed by aromatic-amino-acid transaminase: G4G71_20875.

## Reaction sequence 2
1) L-Methionine => S-Adenosyl-L-methionine. Reaction R00177 (G4G71_05400), as in step 1 of reaction sequence 1.
2) S-Adenosyl-L-methionine => S-Adenosyl-L-homocysteine. S-Adenosyl-L-methionine + DNA cytosine <=> S-Adenosyl-L-homocysteine + 5-Methylcytosine in DNA (R04858, EC 2.1.1.37). Catalysed by DNA (cytosine-5)-methyltransferase 1: G4G71_14550.
3) S-Adenosyl-L-homocysteine => L-Homocysteine. S-Adenosyl-L-homocysteine + H2O <=> Adenosine + L-Homocysteine (R00192, EC 3.13.2.1). Catalysed by adenosylhomocysteinase: G4G71_05310.
4) L-Serine + L-Homocysteine => L-Cystathionine. L-Serine + L-Homocysteine <=> L-Cystathionine + H2O (R01290, EC 4.2.1.22). Catalysed by cystathionine beta-synthase: G4G71_00615.

## Reaction sequence 3 (genes listed for only part of it)
1) L-Aspartate => 4-Phospho-L-aspartate. ATP + L-Aspartate <=> ADP + 4-Phospho-L-aspartate (R00480, EC 2.7.2.4). Catalysed by aspartate kinase: G4G71_21505.
2) 4-Phospho-L-aspartate => L-Aspartate 4-semialdehyde. L-Aspartate 4-semialdehyde + Orthophosphate + NADP+ <=> 4-Phospho-L-aspartate + NADPH + H+ (R02291, EC 1.2.1.11). Catalysed by aspartate-semialdehyde dehydrogenase: asd (G4G71_20740).
3) L-Aspartate 4-semialdehyde <=> L-Homoserine. L-Homoserine + NAD+ <=> L-Aspartate 4-semialdehyde + NADH + H+ (R01773, EC 1.1.1.3). Catalysed by homoserine dehydrogenase: G4G71_09685. Alternatively: L-Homoserine + NADP+ <=> L-Aspartate 4-semialdehyde + NADPH + H+ (R01775, EC 1.1.1.3). Catalysed by homoserine dehydrogenase: G4G71_09685.
4) L-Homoserine <=> O-Succinyl-L-homoserine. Succinyl-CoA + L-Homoserine <=> CoA + O-Succinyl-L-homoserine (R01777, EC 2.3.1.46). Catalysed by homoserine O-acetyltransferase/O-succinyltransferase: G4G71_00660.
5) O-Succinyl-L-homoserine => L-Cystathionine. O-Succinyl-L-homoserine + L-Cysteine <=> L-Cystathionine + Succinate (R03260, EC 2.5.1.48). Catalysed by cystathionine gamma-synthase: G4G71_06855.
6) From the product of step 3: L-Homoserine => O-Phospho-L-homoserine. Reaction R01771. No gene is listed for this step.
7) O-Phospho-L-homoserine => L-Cystathionine. Reaction R13363. No gene is listed for this step.
8) L-Cystathionine => L-Homocysteine. Reaction R01286. No gene is listed for this step.
9) L-Homocysteine => L-Methionine. 5-Methyltetrahydrofolate + L-Homocysteine <=> Tetrahydrofolate + L-Methionine (R00946, EC 2.1.1.13). Catalysed by 5-methyltetrahydrofolate--homocysteine methyltransferase: metH (G4G71_11465). Alternatively: 5-Methyltetrahydropteroyltri-L-glutamate + L-Homocysteine <=> Tetrahydropteroyltri-L-glutamate + L-Methionine (R04405, EC 2.1.1.14). Catalysed by 5-methyltetrahydropteroyltriglutamate--homocysteine methyltransferase: metE (G4G71_13895).

## Further reactions
* L-Cystathionine <=> L-Cysteine. L-Cystathionine + H2O <=> L-Cysteine + Ammonia + 2-Oxobutanoate (R01001, EC 4.4.1.1). Catalysed by cystathionine gamma-lyase: G4G71_00610.
* L-Serine <=> O-Acetyl-L-serine. L-Serine + Acetyl-CoA <=> O-Acetyl-L-serine + CoA (R00586, EC 2.3.1.30). Catalysed by serine O-acetyltransferase: cysE (G4G71_09365), G4G71_15500.
* Methanethiol => L-Methionine. O-Acetyl-L-homoserine + Methanethiol <=> L-Methionine + Acetate (R00651, EC 2.5.1.49). Catalysed by O-acetylhomoserine (thiol)-lyase: G4G71_05555.
* 5'-Methylthioadenosine => 5'-S-Methyl-5'-thioinosine. 5'-Methylthioadenosine + H2O <=> 5'-S-Methyl-5'-thioinosine + Ammonia (R09660, EC 3.5.4.31). Catalysed by 5-methylthioadenosine/S-adenosylhomocysteine deaminase: G4G71_21705.
* 5'-S-Methyl-5'-thioinosine => S-Methyl-5-thio-D-ribose 1-phosphate. 5'-S-Methyl-5'-thioinosine + Orthophosphate <=> Hypoxanthine + S-Methyl-5-thio-D-ribose 1-phosphate (R09668, EC 2.4.2.44). Catalysed by 5'-methylthioinosine phosphorylase: G4G71_20240.
* 1,2-Dihydroxy-5-(methylthio)pent-1-en-3-one => 3-(Methylthio)propanoate. 1,2-Dihydroxy-5-(methylthio)pent-1-en-3-one + Oxygen <=> 3-(Methylthio)propanoate + Formate + CO (R07363, EC 1.13.11.53). Catalysed by 1,2-dihydroxy-3-keto-5-methylthiopentene dioxygenase: G4G71_22895.
* S-Inosyl-L-homocysteine => S-Adenosyl-L-homocysteine. S-Adenosyl-L-homocysteine + H2O <=> S-Inosyl-L-homocysteine + Ammonia (R00193, EC 3.5.4.28). Catalysed by 5-methylthioadenosine/S-adenosylhomocysteine deaminase: G4G71_21705.
* L-Homoserine => O-Acetyl-L-homoserine. Acetyl-CoA + L-Homoserine <=> CoA + O-Acetyl-L-homoserine (R01776, EC 2.3.1.31). Catalysed by homoserine O-acetyltransferase/O-succinyltransferase: G4G71_00660.
* O-Acetyl-L-homoserine => L-Homocysteine. O-Acetyl-L-homoserine + Hydrogen sulfide <=> L-Homocysteine + Acetate (R01287, EC 2.5.1.49). Catalysed by O-acetylhomoserine (thiol)-lyase: G4G71_05555.
* O-Acetyl-L-homoserine => L-Homocysteine. O-Acetyl-L-homoserine + Thiosulfate + Thioredoxin + H+ <=> L-Homocysteine + Sulfite + Thioredoxin disulfide + Acetate (R02026). Catalysed by cystathionine gamma-synthase: G4G71_06855; O-acetylhomoserine (thiol)-lyase: G4G71_05555.
* O-Acetyl-L-homoserine => L-Cystathionine. O-Acetyl-L-homoserine + L-Cysteine <=> L-Cystathionine + Acetate (R03217, EC 2.5.1.48). Catalysed by cystathionine gamma-synthase: G4G71_06855.
* O-Succinyl-L-homoserine => 2-Oxobutanoate. O-Succinyl-L-homoserine + H2O <=> 2-Oxobutanoate + Succinate + Ammonia (R00999, EC 2.5.1.48). Catalysed by cystathionine gamma-synthase: G4G71_06855.
* 2-Oxobutanoate <=> (S)-2-Aminobutanoate. (S)-2-Aminobutanoate + 2-Oxoglutarate <=> 2-Oxobutanoate + L-Glutamate (R10991, EC 2.6.1.42). Catalysed by branched-chain amino acid aminotransferase: G4G71_28715.
* (S)-2-Aminobutanoate => gamma-L-Glutamyl-L-2-aminobutyrate. ATP + L-Glutamate + (S)-2-Aminobutanoate <=> ADP + Orthophosphate + gamma-L-Glutamyl-L-2-aminobutyrate (R10993, EC 6.3.2.2). Catalysed by glutamate---cysteine ligase: gshA (G4G71_04675).
* O-Succinyl-L-homoserine => L-Homocysteine. O-Succinyl-L-homoserine + Hydrogen sulfide <=> L-Homocysteine + Succinate (R01288, EC 2.5.1.48, 2.5.1.-). Catalysed by cystathionine gamma-synthase: G4G71_06855; O-succinylhomoserine sulfhydrylase: G4G71_20685.
* L-Cysteine <=> Pyruvate. L-Cysteine + H2O <=> Hydrogen sulfide + Pyruvate + Ammonia (R00782, EC 4.4.1.1, 4.4.1.28). Catalysed by cystathionine gamma-lyase: G4G71_00610; L-cysteine desulfidase: G4G71_25335.
* 3-Sulfino-L-alanine => 3-Sulfinylpyruvate. 3-Sulfino-L-alanine + 2-Oxoglutarate <=> 3-Sulfinylpyruvate + L-Glutamate (R02619, EC 2.6.1.1). Catalysed by aspartate aminotransferase: G4G71_24200.
* Mercaptopyruvate => Pyruvate. Mercaptopyruvate + Thioredoxin <=> Hydrogen sulfide + Pyruvate + Thioredoxin disulfide (R03105, EC 2.8.1.2). Catalysed by thiosulfate/3-mercaptopyruvate sulfurtransferase: G4G71_05890, G4G71_13190, G4G71_21825.
* L-Cysteine <=> Mercaptopyruvate. L-Cysteine + 2-Oxoglutarate <=> Mercaptopyruvate + Glutamate (R00896, EC 2.6.1.1). Catalysed by aspartate aminotransferase: G4G71_24200.
* L-Cysteate <=> 3-Sulfopyruvate. L-Cysteate + 2-Oxoglutarate <=> 3-Sulfopyruvate + L-Glutamate (R02433, EC 2.6.1.1). Catalysed by aspartate aminotransferase: G4G71_24200.
* L-Cysteine <=> D-Cysteine (R00903, EC 5.1.1.10). Catalysed by amino-acid racemase: G4G71_25330.
* D-Cysteine => Pyruvate. D-Cysteine + H2O <=> Hydrogen sulfide + Ammonia + Pyruvate (R01874, EC 4.4.1.15). Catalysed by D-cysteine desulfhydrase: G4G71_10000.
* L-Cystine => Thiocysteine. L-Cystine + H2O <=> Pyruvate + Ammonia + Thiocysteine (R02408, EC 4.4.1.1). Catalysed by cystathionine gamma-lyase: G4G71_00610.
* L-Serine => Dehydroalanine. L-Serine <=> Dehydroalanine + H2O (R00590, EC 4.3.1.17). Catalysed by L-serine dehydratase: G4G71_03110, G4G71_25755.
* O-Phospho-L-serine <=> 3-Phosphonooxypyruvate. O-Phospho-L-serine + 2-Oxoglutarate <=> 3-Phosphonooxypyruvate + L-Glutamate (R04173, EC 2.6.1.52). Catalysed by phosphoserine aminotransferase: serC (G4G71_21690).
* 3-Phosphonooxypyruvate <=> 3-Phospho-D-glycerate. 3-Phospho-D-glycerate + NAD+ <=> 3-Phosphonooxypyruvate + NADH + H+ (R01513, EC 1.1.1.95). Catalysed by D-3-phosphoglycerate dehydrogenase / 2-oxoglutarate reductase: serA (G4G71_04515).
* O-Acetyl-L-serine => S-Sulfo-L-cysteine. O-Acetyl-L-serine + Thiosulfate <=> S-Sulfo-L-cysteine + Acetate (R03132, EC 2.5.1.144). Catalysed by S-sulfo-L-cysteine synthase (O-acetyl-L-serine-dependent): cysM (G4G71_21885).
* L-Methionine S-oxide => L-Methionine. L-Methionine + Thioredoxin disulfide + H2O <=> L-Methionine S-oxide + Thioredoxin (R02025, EC 1.8.4.14). Catalysed by L-methionine (R)-S-oxide reductase: G4G71_19320.

## Other genes on the map
* cysK (G4G71_24375): cysteine synthase

The pathway described above: Cysteine and methionine metabolism - Pseudomonas multiresinivorans
KEGG pathway pmui00270
Class: Metabolism > Amino acid metabolism

## Modules complete in this genome
* Cysteine biosynthesis, serine => cysteine (M00021)
* Methionine degradation (M00035)
* Methionine salvage pathway (M00034)
* Cysteine biosynthesis, homocysteine + serine => cysteine (M00338)
